Organism: Salmonella paratyphi B (strain ATCC BAA-1250 / SPB7)
Category: Metabolic
Propagated by homology from PW000936

## Description
The metabolism of porphyrin begins with with glutamic acid being processed by an ATP-driven glutamyl-tRNA synthetase by interacting with hydrogen ion and tRNA(Glu), resulting in amo, pyrophosphate and L-glutamyl-tRNA(Glu) Glutamic acid. Glutamic acid can be obtained as a result of L-glutamate metabolism pathway, glutamate / aspartate : H+ symporter GltP, glutamate:sodium symporter or a glutamate / aspartate ABC transporter . L-glutamyl-tRNA(Glu) Glutamic acid interacts with a NADPH glutamyl-tRNA reductase resulting in a NADP, a tRNA(Glu) and a (S)-4-amino-5-oxopentanoate. This compound interacts with a glutamate-1-semialdehyde aminotransferase resulting a 5-aminolevulinic acid. This compound interacts with a porphobilinogen synthase resulting in a hydrogen ion, water and porphobilinogen. The latter compound interacts with water resulting in hydroxymethylbilane synthase resulting in ammonium, and hydroxymethylbilane. Hydroxymethylbilane can either be dehydrated to produce uroporphyrinogen I or interact with a uroporphyrinogen III synthase resulting in a water molecule and a uroporphyrinogen III. Uroporphyrinogen I interacts with hydrogen ion through a uroporphyrinogen decarboxylase resulting in a carbon dioxide and a coproporphyrinogen I Uroporphyrinogen III can be metabolized into precorrin by interacting with a S-adenosylmethionine through a siroheme synthase resulting in hydrogen ion, an s-adenosylhomocysteine and a precorrin-1. On the other hand, Uroporphyrinogen III interacts with hydrogen ion through a uroporphyrinogen decarboxylase resulting in a carbon dioxide and a Coproporphyrinogen III. Precorrin-1 reacts with a S-adenosylmethionine through a siroheme synthase resulting in a S-adenosylhomocysteine and a Precorrin-2. The latter compound is processed by a NAD dependent uroporphyrin III C-methyltransferase [multifunctional] resulting in a NADH and a sirohydrochlorin. This compound then interacts with Fe 2+ uroporphyrin III C-methyltransferase [multifunctional] resulting in a hydrogen ion and a siroheme. The siroheme is then processed in sulfur metabolism pathway. Uroporphyrinogen III can be processed in anaerobic or aerobic condition. Anaerobic: Uroporphyrinogen III interacts with an oxygen molecule, a hydrogen ion through a coproporphyrinogen III oxidase resulting in water, carbon dioxide and protoporphyrinogen IX. The latter compound then interacts with an 3 oxygen molecule through a protoporphyrinogen oxidase resulting in 3 hydrogen peroxide and a Protoporphyrin IX Aerobic: Uroporphyrinogen III reacts with S-adenosylmethionine through a coproporphyrinogen III dehydrogenase resulting in carbon dioxide, 5-deoxyadenosine, L-methionine and protoporphyrinogen IX. The latter compound interacts with a meanquinone through a protoporphyrinogen oxidase resulting in protoporphyrin IX. The protoporphyrin IX interacts with Fe 2+ through a ferrochelatase resulting in a hydrogen ion and a ferroheme b. The ferroheme b can either be incorporated into the oxidative phosphorylation as a cofactor of the enzymes involved in that pathway or it can interact with hydrogen peroxide through a catalase HPII resulting in a heme D. Heme D can then be incorporated into the oxidative phosphyrlation pathway as a cofactor of the enzymes involved in that pathway. Ferroheme b can also interact with water and a farnesyl pyrophosphate through a heme O synthase resulting in a release of pyrophosphate and heme O. Heme O is then incorporated into the Oxidative phosphorylation pathway.

## Reactions among these elements
1. Hydroxymethylbilane => Uroporphyrinogen III + Water; catalysed by Uroporphyrinogen-III synthase
2. Hydroxymethylbilane => Coproporphyrinogen I
3. Hydroxymethylbilane => Uroporphyrinogen I + Water

## Proteins
Beta-lactamase; Transport protein; 4-hydroxy-3-methylbut-2-enyl diphosphate reductase; Uroporphyrinogen-III synthase; Nitrate/nitrite transporter; 4-hydroxybenzoate octaprenyltransferase; Nudix hydrolase domain-containing protein; ABC transporter

## Genes in the diagram
SPAB_01467, SPAB_01076, hemG

## Compounds and other labels in the diagram
(S)-4-amino-5-oxopentanoate; 2-Oxoglutarate; 4Fe-4S; 5'-Deoxyadenosine; 5-Aminolevulinic acid; ABC Transporter; Ammonium; Coproporphyrinogen I; Coproporphyrinogen III; dipyrromethane; Farnesyl pyrophosphate; ferroheme b; Flavin Mononucleotide; Heme D; Heme O; Hydroxymethylbilane;  L-Glutamate; L-Glutamic acid; L-Glutamyl-tRNA(Glu); L-Methionine; Magnesium; Manganese; Menaquinol 6; menaquinone-8; NAD; NADH; NADP; NADPH; Porphobilinogen; Precorrin-1; Precorrin-2; Precorrin 2; Protein; Protoporphyrin IX; Protoporphyrinogen IX; Pyridoxal 5'-phosphate; S-Adenosylhomocysteine; S-Adenosylmethionine; Siroheme; Sirohydrochlorin; tRNA(Asp); tRNA(Glu); Uroporphyrinogen I; Uroporphyrinogen III

Pathway: Porphyrin Metabolism (PW422694)